Carbohydrate-active enzymes of one genome, by CAZy family (locus or protein name [GenBank protein]).
Glycoside Hydrolases (GH) in 35 proteins; GlycosylTransferases (GT) in 35 proteins; Polysaccharide Lyases (PL) in 1 proteins; Carbohydrate Esterases (CE) in 6 proteins; Carbohydrate-Binding Modules (CBM) in 11 proteins

GH1+GT4 (1): CNR27_00240 [ATD66080.1]
GH3 (4): CNR27_10770 [ATD68843.1]; CNR27_12270 [ATD68113.1]; CNR27_04150 [ATD66737.1]; CNR27_02895 [ATD66530.1]
GH10 (2): CNR27_12265 [ATD68112.1]; CNR27_12260 [ATD68111.1]
GH13 (2): CNR27_12800 [ATD68203.1]; CNR27_12810 [ATD68880.1]
GH15 (1): CNR27_14305 [ATD68459.1]
GH16 (1): CNR27_10670 [ATD67832.1]
GH19 (1): CNR27_02160 [ATD66399.1]
GH23 (3): CNR27_12425 [ATD68138.1]; CNR27_03615 [ATD68675.1]; CNR27_04835 [ATD66859.1]
GH23+CBM50 (2): CNR27_07750 [ATD67340.1]; CNR27_06920 [ATD67205.1]
GH43 (1): CNR27_12250 [ATD68109.1]
GH43+CBM91 (3): CNR27_12275 [ATD68869.1]; CNR27_14560 [ATD68913.1]; CNR27_14505 [ATD68497.1]
GH67 (1): CNR27_12285 [ATD68870.1]
GH73 (1): CNR27_09780 (FlgJ) [ATD67685.1]
GH94 (1): CNR27_03125 [ATD66568.1]
GH95 (1): CNR27_14555 [ATD68506.1]
GH97 (1): CNR27_12455 [ATD68874.1]
GH103 (2): CNR27_02825 [ATD66518.1]; CNR27_04500 (MltB) [ATD66797.1]
GH144 (1): CNR27_10005 [ATD67723.1]
GH158 (1): CNR27_04755 [ATD66843.1]
GH186 (1): CNR27_00365 [ATD66098.1]
GHnc (3): CNR27_14010 [ATD68407.1]; CNR27_04505 [ATD66798.1]; CNR27_10875 [ATD67868.1]
GT1 (2): CNR27_10990 [ATD67888.1]; CNR27_03020 [ATD66552.1]
GT2 (9): CNR27_14390 [ATD68475.1]; CNR27_00360 [ATD68603.1]; CNR27_09745 [ATD68813.1]; CNR27_13635 [ATD68341.1]; CNR27_14730 [ATD68534.1]; CNR27_12620 [ATD68172.1]; CNR27_08040 (PgaC) [ATD67390.1]; CNR27_05135 [ATD66902.1]; CNR27_04100 [ATD66728.1]
GT2+GTnc (2): CNR27_14760 [ATD68920.1]; CNR27_05605 [ATD66982.1]
GT4 (6): CNR27_00730 [ATD68608.1]; CNR27_14385 [ATD68474.1]; CNR27_14775 [ATD68541.1]; CNR27_00700 [ATD68607.1]; CNR27_00735 [ATD66158.1]; CNR27_01255 [ATD66246.1]
GT9 (1): CNR27_07795 [ATD68769.1]
GT19 (1): CNR27_11900 [ATD68047.1]
GT20 (1): CNR27_14310 (OtsA) [ATD68460.1]
GT28 (1): CNR27_04935 [ATD66878.1]
GT30 (1): CNR27_01240 [ATD66243.1]
GT51 (3): CNR27_13640 [ATD68342.1]; CNR27_05610 (MrcB) [ATD66983.1]; CNR27_05515 [ATD66967.1]
GT119 (2): CNR27_05265 (FtsW) [ATD66922.1]; CNR27_04495 [ATD66796.1]
GT121 (1): CNR27_01250 [ATD66245.1]
GT122 (1): CNR27_00710 [ATD66155.1]
GTnc (1): CNR27_00720 [ATD66156.1]
PL10 (1): CNR27_14570 (PelA) [ATD68914.1]
CE4+GH153 (1): CNR27_08045 (PgaB) [ATD68772.1]
CE8 (1): CNR27_14575 [ATD68508.1]
CE11 (1): CNR27_05295 [ATD66927.1]
CE12 (2): CNR27_14550 [ATD68505.1]; CNR27_14480 [ATD68492.1]
CE20 (1): CNR27_12280 [ATD68871.1]
CBM32 (1): CNR27_10025 [ATD68824.1]
CBM50 (4): CNR27_14410 [ATD68479.1]; CNR27_11325 [ATD67948.1]; CNR27_05745 [ATD67008.1]; CNR27_02350 [ATD66433.1]
CBM50+CBM50 (1): CNR27_02815 [ATD66516.1]

The entry described above is Luteimonas chenhongjianii 100111.